Organism: Oropetium thomaeum
Source: MapMan bin assignment (PLAZA 5.0)

Genes assigned to this bin (1):
- Ot_Chr9_g25506

MapMan bin: Chromatin organisation > DNA methylation > RNA-directed DNA methylation (RdDM) pathway > DNA methylation accessory complex (DDR) > component DRD1
Identifier: 12.5.1.14.1
Parent bin: Chromatin organisation > DNA methylation > RNA-directed DNA methylation (RdDM) pathway > DNA methylation accessory complex (DDR)
